One subsystem of EMBL GEMs Monashia flava MUSC 78, a genome-scale metabolic model of Monashia flava MUSC 78: 6 reactions and 1 gene.
The model file names no subsystems; reactions are grouped by the subsystem or pathway that their identifiers have in BiGG, VMH, KEGG or MetaCyc, so a group may be only a fragment of its pathway.

1. 3 Hydroxyacyl ACPCoA Transacylase
   (R)-3-Hydroxydodecanoyl-[acyl-carrier protein] + CoA <=> Acyl carrier protein + (R)-3-Hydroxydodecanoyl-CoA  (cytosol)

2. 3 Hydroxyacyl ACPCoA Transacylase
   (R)-3-Hydroxytetradecanoyl-[acyl-carrier protein] + CoA <=> Acyl carrier protein + (R)-3-hydroxytetradecanoyl-coa  (cytosol)

3. 3 Hydroxyacyl ACPCoA Transacylase
   (R)-3-Hydroxyoctanoyl-[acyl-carrier protein] + CoA <=> Acyl carrier protein + (R)-Hydroxyoctanoyl-CoA  (cytosol)

4. 3R  3 Hydroxyacyl CoANADP oxidoreductase, EC 1.1.1.36
   3-Oxooctanoyl-CoA + H+ + NADPH <=> NADP+ + (R)-Hydroxyoctanoyl-CoA  (cytosol)
   Genes: WP_076263445.1

5. 3R  3 Hydroxyacyl CoANADP oxidoreductase, EC 1.1.1.36
   3-Oxotetradecanoyl-CoA + H+ + NADPH <=> NADP+ + (R)-3-hydroxytetradecanoyl-coa  (cytosol)
   Genes: WP_076263445.1

6. R  Hydroxyacyl CoANADP oxidoreductase
   3-Oxododecanoyl-CoA + H+ + NADPH <=> NADP+ + (R)-3-Hydroxydodecanoyl-CoA  (cytosol)
   Genes: WP_076263445.1

Subsystem: PHAs Metabolism